# Protein homeostasis > autophagy > phagophore expansion > ATG8-phosphatidylethanolamine conjugation system

Organism: Chara braunii
Source: MapMan bin assignment (PLAZA 5.0)

Protein homeostasis > autophagy > phagophore expansion > ATG8-phosphatidylethanolamine conjugation system > ubiquitin-fold protein (ATG8) (2):
CBR_g4422, CBR_g51475

Protein homeostasis > autophagy > phagophore expansion > ATG8-phosphatidylethanolamine conjugation system > ATG8-maturation peptidase (ATG4) (1):
CBR_g21952

Protein homeostasis > autophagy > phagophore expansion > ATG8-phosphatidylethanolamine conjugation system > ATG8-conjugation E2 protein (ATG3) (2):
CBR_g28076 CBR_g28077

Identifier: 19.3.3.4
Parent bin: Protein homeostasis > autophagy > phagophore expansion
Child terms with annotated genes: Protein homeostasis > autophagy > phagophore expansion > ATG8-phosphatidylethanolamine conjugation system > ubiquitin-fold protein (ATG8) (2); Protein homeostasis > autophagy > phagophore expansion > ATG8-phosphatidylethanolamine conjugation system > ATG8-maturation peptidase (ATG4) (1); Protein homeostasis > autophagy > phagophore expansion > ATG8-phosphatidylethanolamine conjugation system > ATG8-conjugation E2 protein (ATG3) (2)
